Fatty acids biosynthesis in Methylocella silvestris BL2

Genome GCF_000021745.1 (Alphaproteobacteria); 15 of 15 orthologous groups present.

- AccA, Acetyl-CoA carboxylase alpha subunit (COG0825; EC 6.4.1.2): MSIL_RS00870 (WP_012589218.1, 334 aa)
- AccB, Biotin carboxyl carrier protein (COG0511): MSIL_RS19595 (WP_012592809.1, 152 aa)
- AccC, Biotin carboxylase (COG0439; EC 6.3.4.14): MSIL_RS19590 (WP_012592808.1, 452 aa)
- AccD, Acetyl-CoA carboxylase beta subunit (COG0777; EC 6.4.1.2): MSIL_RS07170 (WP_012590438.1, 288 aa), MSIL_RS16240 (WP_012592166.1, 309 aa)
- FabD, Malonyl CoA-acyl carrier protein transacylase (COG0331; EC 2.3.1.39): MSIL_RS04630 (WP_041368490.1, 317 aa), MSIL_RS16220 (WP_012592162.1, 312 aa)
- FabH, 3-oxoacyl-[acyl-carrier-protein] synthase III (COG0332; EC 2.3.1.41;EC 2.3.1.180): MSIL_RS03325 (WP_012589694.1, 329 aa), MSIL_RS12705 (WP_012591487.1, 327 aa)
- FabG, 3-oxoacyl-[acyl-carrier-protein] reductase (COG1028; EC 1.1.1.100): MSIL_RS00315 (WP_012589114.1, 249 aa), MSIL_RS01955 (WP_012589429.1, 244 aa), MSIL_RS04085 (WP_012589832.1, 258 aa), MSIL_RS04185 (WP_012589851.1, 261 aa), MSIL_RS04625 (WP_012589935.1, 245 aa), MSIL_RS13450 (WP_012591633.1, 233 aa), MSIL_RS13860 (WP_012591714.1, 2492 aa), MSIL_RS15285 (WP_012591977.1, 241 aa), MSIL_RS17115 (WP_012592340.1, 250 aa), MSIL_RS17120 (WP_012592341.1, 244 aa), MSIL_RS19175 (WP_012592726.1, 247 aa)
- FabA, 3-hydroxymyristoyl/3-hydroxydecanoyl-[acyl carrier protein] dehydratase (COG0764; EC 4.2.1.59): MSIL_RS11265 (WP_041368996.1, 172 aa), MSIL_RS19495 (WP_012592789.1, 157 aa)
- FabI, Enoyl-[acyl-carrier-protein] reductase (COG0623; EC 1.3.1.9): MSIL_RS05180 (WP_041367643.1, 276 aa), MSIL_RS11255 (WP_012591207.1, 262 aa), MSIL_RS13790 (WP_012591700.1, 258 aa), MSIL_RS15150 (WP_210160568.1, 281 aa)
- FabB, 3-oxoacyl-[acyl-carrier-protein] synthase (COG0304; EC 2.3.1.41): MSIL_RS04615 (WP_012589933.1, 419 aa), MSIL_RS06285 (WP_012590262.1, 407 aa), MSIL_RS11260 (WP_012591208.1, 407 aa)
- PaaJ, Acetyl-CoA acetyltransferase (COG0183; EC 2.3.1.9): MSIL_RS08880 (WP_012590759.1, 378 aa), MSIL_RS15280 (WP_041368100.1, 392 aa)
- FadB, 3-hydroxyacyl-CoA dehydrogenase (COG1250; EC 1.1.1.35): MSIL_RS05230 (WP_012590051.1, 291 aa), MSIL_RS07135 (WP_012590430.1, 715 aa), MSIL_RS08875 (WP_012590758.1, 773 aa)
- CaiD, Enoyl-CoA hydratase/carnithine racemase (COG1024; EC 4.2.1.17;EC 4.2.1.149): MSIL_RS04665 (WP_012589943.1, 350 aa), MSIL_RS07135 (WP_012590430.1, 715 aa), MSIL_RS08875 (WP_012590758.1, 773 aa)
- CaiA, Acyl-CoA dehydrogenase (COG1960; EC 1.3.99.-): MSIL_RS08870 (WP_012590757.1, 594 aa), MSIL_RS13590 (WP_012591661.1, 389 aa), MSIL_RS14430 (WP_012591824.1, 375 aa), MSIL_RS18255 (WP_012592547.1, 385 aa)
- AcpP, Acyl carrier protein (COG0236): MSIL_RS04620 (WP_012589934.1, 79 aa), MSIL_RS06290 (WP_012590263.1, 89 aa), MSIL_RS06405 (WP_148213037.1, 626 aa), MSIL_RS13860 (WP_012591714.1, 2492 aa)
